# C5-Branched dibasic acid metabolism - Corynebacterium imitans
KEGG pathway cii00660
Organism: Corynebacterium imitans (Prokaryotes > Bacteria > Actinomycetota > Corynebacterium)
Derived from the reference map by orthology, which does not show that the pathway is active here.
Class: Metabolism > Carbohydrate metabolism

[Isoleucine biosynthesis, pyruvate => 2-oxobutanoate (module M00535, partly present)]
(1) Pyruvate => (R)-2-Methylmalate. Reaction R07399. No gene is listed for this step.
(2) (R)-2-Methylmalate <=> 2-Methylmaleate. (R)-2-Methylmalate <=> 2-Methylmaleate + H2O (R03896, EC 4.2.1.35). Catalysed by 3-isopropylmalate/(R)-2-methylmalate dehydratase large subunit: CIMIT_05420; 3-isopropylmalate/(R)-2-methylmalate dehydratase small subunit: CIMIT_05425.
(3) 2-Methylmaleate <=> D-erythro-3-Methylmalate. 2-Methylmaleate + H2O <=> D-erythro-3-Methylmalate (R03898, EC 4.2.1.35). Catalysed by 3-isopropylmalate/(R)-2-methylmalate dehydratase large subunit: CIMIT_05420; 3-isopropylmalate/(R)-2-methylmalate dehydratase small subunit: CIMIT_05425.
(4) D-erythro-3-Methylmalate <=> 2-Oxobutanoate. 2-Oxobutanoate + CO2 + NADH + H+ <=> D-erythro-3-Methylmalate + NAD+ (R00994, EC 1.1.1.85). Catalysed by 3-isopropylmalate dehydrogenase: CIMIT_05315.

[Further reactions]
- Pyruvate => (S)-2-Acetolactate. (S)-2-Acetolactate + CO2 <=> 2 Pyruvate (R00226, EC 2.2.1.6). Catalysed by acetolactate synthase I/II/III large subunit: CIMIT_05270; acetolactate synthase I/III small subunit: CIMIT_05275.
- (S)-2-Acetolactate => (R)-Acetoin. (S)-2-Acetolactate <=> (R)-Acetoin + CO2 (R02948, EC 4.1.1.5). Catalysed by acetolactate decarboxylase: CIMIT_02680.

[Compounds on the reference map, across all species]
Pyruvate; Acetyl-CoA; L-Glutamate; 2-Oxoglutarate; Acetate; Glyoxylate; Propanoyl-CoA; 2-Oxobutanoate; cis-Aconitate; Itaconate; Itaconyl-CoA; 4-Methylene-L-glutamate; (R)-Acetoin; (3S)-Citramalyl-CoA; 4-Methylene-L-glutamine; Mesaconate; 2-Methylmaleate; trans-Aconitate; (R)-2-Methylmalate; (S)-2-Methylmalate; 2-Hydroxyglutarate; Propanoyl phosphate; L-threo-3-Methylaspartate; (S)-2-Acetolactate; L-erythro-3-Methylmalyl-CoA; 2-Methylfumaryl-CoA; L-threo-3-Methylmalate; Methyloxaloacetate; D-threo-3-Methylmalate; D-erythro-3-Methylmalate; Parapyruvate; 4-Hydroxy-4-methylglutamate; 4-Methylene-2-oxoglutarate; 4-Methyl-L-glutamate; 2-Hydroxyparaconate

[Related pathways]
- Glycolysis / Gluconeogenesis; Citrate cycle (TCA cycle); Alanine, aspartate and glutamate metabolism; Valine, leucine and isoleucine biosynthesis; Pyruvate metabolism; Propanoate metabolism; Nicotinate and nicotinamide metabolism
